Organism: [Eubacterium] cellulosolvens 6. Proteins placed by automatic annotation (unreviewed entries).

Sub-pathway: sn-glycerol 3-phosphate from glycerol
Step 1 of 1: glycerol kinase (EC 2.7.1.30). Genes: glpK (EubceDRAFT1_2144, I5AVT1)
  glycerol + ATP = sn-glycerol 3-phosphate + ADP + H(+) [RHEA:21644]

Pathway: glycerol degradation via glycerol kinase pathway (polyol metabolism) in [Eubacterium] cellulosolvens 6.
